Terpenoid backbone biosynthesis - Ancylobacter sp. TS-1
KEGG pathway anc00900
Organism: Ancylobacter sp. TS-1 (Prokaryotes > Bacteria > Alphaproteobacteria > Ancylobacter)
Projected from a reference pathway through KEGG orthologs, so not all of it need apply to this organism.
Class: Metabolism > Metabolism of terpenoids and polyketides

Terpenoids, also known as isoprenoids, are a large class of natural products consisting of isoprene (C5) units. There are two biosynthetic pathways, the mevalonate pathway and the non-mevalonate pathway or the MEP/DOXP pathway, for the terpenoid building blocks: isopentenyl diphosphate (IPP) and dimethylallyl diphosphate (DMAPP). The action of prenyltransferases then generates higher-order building blocks: geranyl diphosphate (GPP), farsenyl diphosphate (FPP), and geranylgeranyl diphosphate (GGPP), which are the precursors of monoterpenoids (C10), sesquiterpenoids (C15), and diterpenoids (C20), respectively. Condensation of these building blocks gives rise to the precursors of sterols (C30) and carotenoids (C40). The MEP/DOXP pathway is absent in higher animals and fungi, but in green plants the MEP/DOXP and mevalonate pathways co-exist in separate cellular compartments. The MEP/DOXP pathway, operating in the plastids, is responsible for the formation of essential oil monoterpenes and linalyl acetate, some sesquiterpenes, diterpenes, and carotenoids and phytol. The mevalonate pathway, operating in the cytosol, gives rise to triterpenes, sterols, and most sesquiterpenes.

## C5 isoprenoid biosynthesis, non-mevalonate pathway (module M00096, partly present)
1) D-Glyceraldehyde 3-phosphate + Pyruvate <=> 1-Deoxy-D-xylulose 5-phosphate. Pyruvate + D-Glyceraldehyde 3-phosphate <=> 1-Deoxy-D-xylulose 5-phosphate + CO2 (R05636, EC 2.2.1.7). Catalysed by 1-deoxy-D-xylulose-5-phosphate synthase: GBB76_14910.
2) 1-Deoxy-D-xylulose 5-phosphate => 2-C-Methyl-D-erythritol 4-phosphate. Reaction R05688. No gene is listed for this step.
3) 2-C-Methyl-D-erythritol 4-phosphate => 4-(Cytidine 5'-diphospho)-2-C-methyl-D-erythritol. 2-C-Methyl-D-erythritol 4-phosphate + CTP <=> 4-(Cytidine 5'-diphospho)-2-C-methyl-D-erythritol + Diphosphate (R05633, EC 2.7.7.60). Catalysed by 2-C-methyl-D-erythritol 4-phosphate cytidylyltransferase / 2-C-methyl-D-erythritol 2,4-cyclodiphosphate synthase: GBB76_04555.
4) 4-(Cytidine 5'-diphospho)-2-C-methyl-D-erythritol => 2-Phospho-4-(cytidine 5'-diphospho)-2-C-methyl-D-erythritol. 4-(Cytidine 5'-diphospho)-2-C-methyl-D-erythritol + ATP <=> 2-Phospho-4-(cytidine 5'-diphospho)-2-C-methyl-D-erythritol + ADP (R05634, EC 2.7.1.148). Catalysed by 4-diphosphocytidyl-2-C-methyl-D-erythritol kinase: GBB76_13375.
5) 2-Phospho-4-(cytidine 5'-diphospho)-2-C-methyl-D-erythritol => 2-C-Methyl-D-erythritol 2,4-cyclodiphosphate. 2-Phospho-4-(cytidine 5'-diphospho)-2-C-methyl-D-erythritol <=> 2-C-Methyl-D-erythritol 2,4-cyclodiphosphate + CMP (R05637, EC 4.6.1.12). Catalysed by 2-C-methyl-D-erythritol 4-phosphate cytidylyltransferase / 2-C-methyl-D-erythritol 2,4-cyclodiphosphate synthase: GBB76_04555.
6) 2-C-Methyl-D-erythritol 2,4-cyclodiphosphate => 1-Hydroxy-2-methyl-2-butenyl 4-diphosphate. 2-C-Methyl-D-erythritol 2,4-cyclodiphosphate + 2 Reduced ferredoxin <=> 1-Hydroxy-2-methyl-2-butenyl 4-diphosphate + H2O + 2 Oxidized ferredoxin (R08689, EC 1.17.7.1). Catalysed by (E)-4-hydroxy-3-methylbut-2-enyl-diphosphate synthase: ispG (GBB76_08645). Alternatively: 1-Hydroxy-2-methyl-2-butenyl 4-diphosphate + H2O + Oxidized flavodoxin <=> 2-C-Methyl-D-erythritol 2,4-cyclodiphosphate + Reduced flavodoxin (R10859, EC 1.17.7.3). Catalysed by (E)-4-hydroxy-3-methylbut-2-enyl-diphosphate synthase: ispG.
7) 1-Hydroxy-2-methyl-2-butenyl 4-diphosphate => Isopentenyl diphosphate. 1-Hydroxy-2-methyl-2-butenyl 4-diphosphate + 2 Reduced ferredoxin + 2 H+ <=> Isopentenyl diphosphate + 2 Oxidized ferredoxin + H2O (R05884, EC 1.17.7.4). Catalysed by 4-hydroxy-3-methylbut-2-en-1-yl diphosphate reductase: ispH (GBB76_09345).
8) Isopentenyl diphosphate <=> Dimethylallyl diphosphate. Reaction R01123. No gene is listed for this step.

## C10-C20 isoprenoid biosynthesis, bacteria (module M00364, partly present)
1) Dimethylallyl diphosphate + Isopentenyl diphosphate => Geranyl diphosphate. Dimethylallyl diphosphate + Isopentenyl diphosphate <=> Diphosphate + Geranyl diphosphate (R01658, EC 2.5.1.1). Catalysed by farnesyl diphosphate synthase: GBB76_08290.
2) Geranyl diphosphate + Isopentenyl diphosphate => trans,trans-Farnesyl diphosphate. Geranyl diphosphate + Isopentenyl diphosphate <=> Diphosphate + trans,trans-Farnesyl diphosphate (R02003, EC 2.5.1.10). Catalysed by farnesyl diphosphate synthase: GBB76_08290.
3) trans,trans-Farnesyl diphosphate + Isopentenyl diphosphate => Geranylgeranyl diphosphate. Reaction R02061. No gene is listed for this step.

## Further reactions
Acetyl-CoA <=> Acetoacetyl-CoA. 2 Acetyl-CoA <=> CoA + Acetoacetyl-CoA (R00238, EC 2.3.1.9). Catalysed by acetyl-CoA C-acetyltransferase: GBB76_08260, GBB76_17860.
1-Hydroxy-2-methyl-2-butenyl 4-diphosphate => Dimethylallyl diphosphate. Dimethylallyl diphosphate + 2 Oxidized ferredoxin + H2O <=> 1-Hydroxy-2-methyl-2-butenyl 4-diphosphate + 2 Reduced ferredoxin + 2 H+ (R08210, EC 1.17.7.4). Catalysed by 4-hydroxy-3-methylbut-2-en-1-yl diphosphate reductase: ispH.
trans,trans-Farnesyl diphosphate => di-trans,poly-cis-Undecaprenyl diphosphate. trans,trans-Farnesyl diphosphate + 8 Isopentenyl diphosphate <=> di-trans,poly-cis-Undecaprenyl diphosphate + 8 Diphosphate (R06447, EC 2.5.1.31). Catalysed by undecaprenyl diphosphate synthase: GBB76_04775.
trans,trans-Farnesyl diphosphate => all-trans-Octaprenyl diphosphate. trans,trans-Farnesyl diphosphate + 5 Isopentenyl diphosphate <=> all-trans-Octaprenyl diphosphate + 5 Diphosphate (R09248, EC 2.5.1.90). Catalysed by octaprenyl-diphosphate synthase: GBB76_13385.

## Compounds on the reference map, across all species
Pyruvate; Acetyl-CoA; D-Glyceraldehyde 3-phosphate; Isopentenyl diphosphate; Dimethylallyl diphosphate; Acetoacetyl-CoA; Geranyl diphosphate; Geranylgeranyl diphosphate; (S)-3-Hydroxy-3-methylglutaryl-CoA; (R)-Mevalonate; trans,trans-Farnesyl diphosphate; (R)-5-Phosphomevalonate; (2E,6E)-Farnesol; (R)-5-Diphosphomevalonate; all-trans-Hexaprenyl diphosphate; cis-1,4-Polyisoprene; 2-trans,6-trans-Farnesal; all-trans-Nonaprenyl diphosphate; all-trans-Octaprenyl diphosphate; all-trans-Heptaprenyl diphosphate; Protein C-terminal S-farnesyl-L-cysteine; di-trans,poly-cis-Undecaprenyl diphosphate; Protein C-terminal S-farnesyl-L-cysteine methyl ester; Phytyl diphosphate; ditrans,polycis-Polyprenyl diphosphate; Polyprenol; 2-C-Methyl-D-erythritol 4-phosphate; 4-(Cytidine 5'-diphospho)-2-C-methyl-D-erythritol; 2-Phospho-4-(cytidine 5'-diphospho)-2-C-methyl-D-erythritol; 1-Deoxy-D-xylulose 5-phosphate; 2-C-Methyl-D-erythritol 2,4-cyclodiphosphate; 1-Hydroxy-2-methyl-2-butenyl 4-diphosphate; Isoprene; 2-cis,6-trans-Farnesyl diphosphate; all-trans-Decaprenyl diphosphate; trans,octacis-Decaprenyl diphosphate; Farnesylcysteine; 2-cis,6-cis-Farnesyl diphosphate; tritrans,heptacis-Undecaprenyl diphosphate; trans,polycis-Polyprenyl diphosphate; S-Farnesyl protein; trans,trans-Farnesyl phosphate; Isopentenyl phosphate; (R)-Mevalonate 3-phosphate; (R)-Mevalonate 3,5-bisphosphate; trans-Anhydromevalonate 5-phosphate

## Related pathways
Glycolysis / Gluconeogenesis; Ubiquinone and other terpenoid-quinone biosynthesis; Cysteine and methionine metabolism; Carotenoid biosynthesis
